A KEGG organism pathway
Organism: Hyalella azteca (Eukaryotes > Animals > other Arthropods > Crustaceans)
The steps and any description are KEGG's general ones. This genome's genes are matched to them by orthology.

[Reaction sequence 1]
Step 1: Palmitoyl-CoA => 3-Dehydrosphinganine. Palmitoyl-CoA + L-Serine <=> 3-Dehydrosphinganine + CoA + CO2 (R01281, EC 2.3.1.50). Catalysed by serine palmitoyltransferase: lace (108675852), Spt-I (108681289).
Step 2: 3-Dehydrosphinganine => Sphinganine. Sphinganine + NADP+ <=> 3-Dehydrosphinganine + NADPH + H+ (R02978, EC 1.1.1.102). Catalysed by 3-dehydrosphinganine reductase: Kdsr (108678733).
Step 3: Sphinganine => Dihydroceramide. Acyl-CoA + Sphinganine <=> CoA + Dihydroceramide (R06517, EC 2.3.1.291, 2.3.1.297, 2.3.1.298). Catalysed by sphingoid base N-palmitoyltransferase: 108664530, 108664543, 108672980, 108679150, 108680560, 108680697, 108680703, 108680708, 108680710; very-long-chain ceramide synthase: 108664539, 108679151, 108679598, 108680698; very-long-chain ceramide synthase / ultra-long-chain ceramide synthase: 108664540.
Step 4: Dihydroceramide => N-Acylsphingosine. Dihydroceramide + 2 Ferrocytochrome b5 + Oxygen + 2 H+ <=> N-Acylsphingosine + 2 Ferricytochrome b5 + 2 H2O (R06519, EC 1.14.19.17). Catalysed by sphingolipid 4-desaturase/C4-monooxygenase: ifc (108668576).
Step 5: N-Acylsphingosine => Sphingosine. N-Acylsphingosine + H2O <=> Fatty acid + Sphingosine (R01494, EC 3.5.1.23). Catalysed by alkaline ceramidase: 108668481, 108679678; acid ceramidase: 108664565; neutral ceramidase: CDase (108682208).

[Further reactions]
* Dihydroceramide => Sphinganine. Dihydroceramide + H2O <=> Fatty acid + Sphinganine (R06518, EC 3.5.1.23). Catalysed by acid ceramidase: 108664565; neutral ceramidase: CDase.
* Phytoceramide => Phytosphingosine. Phytoceramide + H2O <=> Fatty acid + Phytosphingosine (R06528, EC 3.5.1.23). Catalysed by acid ceramidase: 108664565; neutral ceramidase: CDase.
* N-Acylsphingosine <=> Sphingomyelin. N-Acylsphingosine + Phosphatidylcholine <=> Sphingomyelin + 1,2-Diacyl-sn-glycerol (R08969, EC 2.7.8.27). Catalysed by sphingomyelin synthase / ceramide phosphoethanolamine synthase / phosphatidylethanolamine phospholipase C: 108672627.
* N-Acylsphingosine => Ceramide phosphoethanolamine. Phosphatidylethanolamine + N-Acylsphingosine <=> Ceramide phosphoethanolamine + 1,2-Diacyl-sn-glycerol (R13541, EC 2.7.8.48). Catalysed by sphingomyelin synthase / ceramide phosphoethanolamine synthase / phosphatidylethanolamine phospholipase C: 108672627.
* Sphingosine => N-Acylsphingosine. Acyl-CoA + Sphingosine <=> CoA + N-Acylsphingosine (R01496, EC 2.3.1.291, 2.3.1.297, 2.3.1.298). Catalysed by sphingoid base N-palmitoyltransferase: 108664530, 108664543, 108672980, 108679150, 108680560, 108680697, 108680703, 108680708, 108680710; very-long-chain ceramide synthase: 108664539, 108679151, 108679598, 108680698; very-long-chain ceramide synthase / ultra-long-chain ceramide synthase: 108664540.

Name of this pathway: Sphingolipid metabolism - Hyalella azteca
KEGG pathway hazt00600
Class: Metabolism > Lipid metabolism

[Modules complete in this genome]
* Sphingosine biosynthesis (M00099)
* Sphingosine degradation (M00100)
* Sulfoglycolipids biosynthesis, ceramide/1-alkyl-2-acylglycerol => sulfatide/seminolipid (M00067)
* Ceramide biosynthesis (M00094)
